EMBL GEMs Modestobacter marinus BC501, a genome-scale metabolic model of Modestobacter marinus BC501: subsystems with one or two reactions
The model file names no subsystems; reactions are grouped by the subsystem or pathway that their identifiers have in BiGG, VMH, KEGG or MetaCyc, so a group may be only a fragment of its pathway.

Benzoate degradation
1. 3-oxoadipyl-CoA thiolase (3OXCOAT), EC 2.3.1.174
   CoA + 3-Oxoadipyl-CoA => Acetyl-CoA + Succinyl-CoA  (cytosol)
   Genes: WP_014741988.1 or WP_014743192.1

Aminosugars metabolism
1. Phosphoacetylglucosamine mutase (ACGAMPM), EC 5.4.2.3
   N-Acetyl-D-glucosamine 6-phosphate <=> N-Acetyl-D-glucosamine 1-phosphate  (cytosol)
   Genes: WP_014742815.1

Pyruvate Met
1. Acylphosphatase (2) (ACYP_2), EC 3.6.1.7
   Acetyl phosphate + H2O => Acetate + H+ + Phosphate  (cytosol)
   Genes: WP_014742384.1

Nucleotide Metabolism
1. Adenylate kinase (Inorganic triphosphate) (ADK2), EC 2.7.4.3
   AMP + Inorganic triphosphate <=> ADP + Diphosphate  (cytosol)
   Genes: WP_014742837.1
2. CTP synthase  NH3 (CTPS1), EC 6.3.4.2
   ATP + Ammonium + UTP => ADP + CTP + 2 H+ + Phosphate  (cytosol)
   Genes: WP_041796849.1

Nucleotides
1. Adenylate kinase (d form) (ADKd)
   DAMP + DATP <=> 2 DADP  (cytosol)
   Genes: WP_014742837.1
2. Sulfate adenylyltransferase (SADT), EC 2.7.7.4
   ATP + H+ + Sulfate => Adenosine 5'-phosphosulfate + Diphosphate  (cytosol)
   Genes: WP_014743000.1 and WP_014743001.1

Purine synthesis
1. Adenosine kinase (ADNK3)
   Adenosine + GTP => AMP + GDP + H+  (cytosol)
   Genes: WP_014741485.1
2. Adenosine kinase (ADNK4)
   Adenosine + DGTP => AMP + DGDP + H+  (cytosol)
   Genes: WP_014741485.1

IMP Biosynthesis
1. Phosphoribosylaminoimidazole carboxylase (AIRCr), EC 4.1.1.21
   5-amino-1-(5-phospho-D-ribosyl)imidazole + CO2 <=> 5-amino-1-(5-phospho-D-ribosyl)imidazole-4-carboxylate + H+  (cytosol)
   Genes: (WP_014742636.1 and WP_014742685.1) or (WP_014742684.1 and WP_014742685.1)

Amino Acid Metabolism
1. L-alanine dehydrogenase (ALAD_L), EC 1.4.1.1
   L-Alanine + H2O + NAD+ => H+ + NADH + Ammonium + Pyruvate  (cytosol)
   Genes: WP_014740886.1 or WP_014741178.1
2. Ornithine transacetylase (ORNTAC), EC 2.3.1.35
   N2-Acetyl-L-ornithine + L-Glutamate <=> N-Acetyl-L-glutamate + Ornithine  (cytosol)
   Genes: WP_014739886.1 or WP_014741214.1

Glycerolipid metabolism
1. Alcohol dehydrogenase  glycerol  NADP (ALCD19y), EC 1.1.1.72
   D-Glyceraldehyde + H+ + NADPH => Glycerol + NADP+  (cytosol)
   Genes: WP_014739414.1 or WP_014742678.1
2. D-Glyceraldehyde dehydrogenase (GLYALDDr), EC 1.2.1.3
   D-Glyceraldehyde + H2O + NAD+ => (R)-Glycerate + 2 H+ + NADH  (cytosol)
   Genes: WP_014742743.1

Ubiquinone Biosynthesis
1. S-adenosylmethione:2-demthylmenaquinone methyltransferase (menaquinone 8) (AMMQT8)
   2-Demethylmenaquinone 8 + S-Adenosyl-L-methionine + H+ => S-Adenosyl-L-homocysteine + Menaquinol 8  (cytosol)
   Genes: WP_014742910.1

Glycine, serine and threonine metabolism
1. Betaine-aldehyde dehydrogenase (BETALDHx), EC 1.2.1.8
   Betaine aldehyde + H2O + NAD+ => Glycine betaine + 2 H+ + NADH  (cytosol)
   Genes: WP_014740876.1 or WP_014740943.1
2. Glycine-cleavage complex (GCCa), EC 1.4.4.2
   Glycine + H+ + Lipoylprotein => CO2 + S Aminomethyldihydrolipoylprotein  (cytosol)
   Genes: WP_014740687.1

Alternate Carbon and Nitrogen source, Amines and Polyamines Metabolism
1. Betaine-aldehyde dehydrogenase (BETALDHy), EC 1.2.1.8
   Betaine aldehyde + H2O + NADP+ => Glycine betaine + 2 H+ + NADPH  (cytosol)
   Genes: WP_014740876.1
2. CHOLINE-SULFATASE-RXN (CHOLSH), EC 3.1.6.6
   H2O + Choline sulfate => Choline + H+ + Sulfate  (cytosol)
   Genes: WP_014741031.1

Other Amino Acid Metabolism
1. Choline dehydrogenase (CHOLD), EC 1.1.1.1
   Choline + NAD+ => Betaine aldehyde + H+ + NADH  (cytosol)
   Genes: WP_014743050.1
2. D amino acid oxidase (DALAOX), EC 1.4.3.3
   D-Alanine + H2O + O2 => Hydrogen peroxide + Ammonium + Pyruvate  (cytosol)
   Genes: WP_014743364.1

Pyrimidine metabolism
1. DCTP deaminase (DCTPD2), EC 3.5.4.13
   CTP + H+ + H2O => Ammonium + UTP  (cytosol)
   Genes: WP_014743118.1

Secondary transporters
1. 2-dehydro-3-deoxy-D-gluconate transport via proton symport, reversible (DDGLCNt2r)
   2-Dehydro-3-deoxy-D-gluconate [extracellular space] + H+ [extracellular space] <=> 2-Dehydro-3-deoxy-D-gluconate [cytosol] + H+ [cytosol]
2. D sorbitol transport in via proton symport (SBTt2)
   H+ [extracellular space] + D-Sorbitol [extracellular space] => H+ [cytosol] + D-Sorbitol [cytosol]
   Genes: WP_014741066.1

Folate biosynthesis
1. Dihydroneopterin aldolase (DHNPA_1)
   Dihydroneopterin => Glycolaldehyde + 2 Amino 4 hydroxy 6 hydroxymethyl 7 8 dihydropteridine  (cytosol)

Riboflavin metabolism
1. GTP cyclohydrolase II (GTPCII)
   GTP + 3 H2O => Formate + 2 H+ + Diphosphate + 2 5 Diamino 6 hydroxy 4 5 phosphoribosylamino pyrimidine  (cytosol)
   Genes: WP_014741295.1
2. Diaminohydroxyphosphoribosylaminopyrimidine deaminase (DHPPDA)
   H+ + H2O + 2 5 Diamino 6 hydroxy 4 5 phosphoribosylamino pyrimidine => 5-Amino-6-(5'-phosphoribosylamino)uracil + Ammonium  (cytosol)
   Genes: WP_041796892.1

Respiratory chain
1. FRDO, EC 1.18.1.2
   NADP+ + Reduced ferredoxin <=> H+ + NADPH + Oxidized ferredoxin  (cytosol)
   Genes: WP_014742889.1 and WP_041797536.1

One carbon pool by folate
1. Glycine cleavage complex (GCCb), EC 2.1.2.10
   5,6,7,8-Tetrahydrofolate + S Aminomethyldihydrolipoylprotein => 5,10-Methylenetetrahydrofolate + Ammonium + Dihydrolipolprotein  (cytosol)
   Genes: WP_014740906.1 or WP_014741542.1

Glucan Metabolism
1. Glucan hydrolysis by beta-1,4- and beta-1,3 glucosidase (GLS)
   3 H2O + Beta-1,3/1,4-glucan (Barley, n=4, Glc beta1->3,4 Glc) => 4 D-Glucose  (cytosol)
   Genes: WP_014741169.1 or WP_041794873.1 or WP_085984743.1
2. Glucan hydrolysis by beta-1,4- and beta-1,3 glucosidase (GLS2)
   5 H2O + Beta-1,3/1,4-glucan (Barley, n=6, Glc beta1->3,4 Glc) => 6 D-Glucose  (cytosol)
   Genes: WP_014741169.1 or WP_041794873.1 or WP_085984743.1

Calvin cycle/Pentose phosphate pathway
1. Glyoxalase I; Ni-dependent (GLYOX_1), EC 4.4.1.5
   (R)-S-Lactoylglutathione <=> Reduced glutathione + Methylglyoxal  (cytosol)
   Genes: WP_014742558.1

Glutathione metabolism
1. Glutathione peridoxase (GTHPi), EC 1.11.1.9
   2 Reduced glutathione + Hydrogen peroxide => Oxidized glutathione + 2 H2O  (cytosol)
   Genes: WP_014743222.1

Fatty acid elongation
1. B-ketoacyl synthetase (palmitate, n-C16:0) (KAS8), EC 2.3.1.85
   Acetyl-CoA + 20 H+ + 7 Malonyl-CoA + 14 NADPH => 7 CO2 + 8 CoA + 6 H2O + Hexadecanoate (n-C16:0) + 14 NADP+  (cytosol)
   Genes: WP_014739878.1 and WP_014740258.1

Channel-type facilitator
1. Potassium transport out via proton antiport (Kt3r)
   Potassium [cytosol] + H+ [extracellular space] => H+ [cytosol] + Potassium [extracellular space]
   Genes: WP_014741020.1 or WP_014742736.1 or WP_014742737.1 or WP_014742738.1 or WP_014742741.1
2. Nitrite transport, extracellular (NARK)
   Nitrite [cytosol] => Nitrite [extracellular space]
   Genes: WP_014741232.1

Laminarine Metabolism
1. Laminaribiase (LMN2)
   H2O + Laminaribiose => 2 D-Glucose  (cytosol)
   Genes: WP_014741169.1 or WP_085984743.1
2. Laminarinase (extracellular) (LMNe)
   14 H2O + Laminarin (n=30 repeat units, beta -1,3 glc) => 15 Laminaribiose  (extracellular space)
   Genes: WP_041794873.1

Inositol phosphate metabolism
1. Myo Inositol 1 phosphate synthase (MI1PS), EC 5.5.1.4
   D-Glucose 6-phosphate => 1D-myo-Inositol 1-phosphate  (cytosol)
   Genes: WP_014743497.1 or WP_041794942.1

1 2 Propanediol Catabolism
1. Methylmalonate-semialdehyde dehydrogenase (propanol) (MMSAD2), EC 1.2.1.87
   CoA + NAD+ + Propanal <=> H+ + NADH + Propanoyl-CoA  (cytosol)
   Genes: WP_014740384.1

Inositol Metabolism
1. Methylmalonate-semialdehyde dehydrogenase (malonic semialdehyde) (MMSAD3), EC 1.2.1.27
   CoA + Malonate semialdehyde + NAD+ => Acetyl-CoA + CO2 + NADH  (cytosol)
   Genes: WP_014740384.1

Sugar Metabolism
1. MOTS
   Maltoheptaose => Maltooligosyltrehalose  (cytosol)
   Genes: WP_014741652.1
2. MOTH
   H2O + Maltooligosyltrehalose => Maltopentaose + Trehalose  (cytosol)
   Genes: WP_014741657.1

Energy Metabolism
1. NADH dehydrogenase (NADHDH)
   3 H+ [cytosol] + NADH [cytosol] + Ubiquinone [cytosol] => NAD+ [cytosol] + 2 H+ [extracellular space] + Ubiquinol [cytosol]
   Genes: WP_014741691.1

Nicotinate and nicotinamide metabolism
1. NAPRTase (NAPRT), EC 2.4.2.11
   H+ + Nicotinate + 5-Phospho-alpha-D-ribose 1-diphosphate => Nicotinate D-ribonucleotide + Diphosphate  (cytosol)
   Genes: WP_014739439.1

Purine metabolism
1. Nucleoside diphosphate kinase  ATPIDP (NDPK9), EC 2.7.4.6
   ATP + IDP => ADP + ITP  (cytosol)
   Genes: WP_014739758.1

Other
1. Ammomnium proton dissociation (NH3c)
   H+ + Ammonia <=> Ammonium  (cytosol)
   Genes: none (spontaneous)

Biomass and maintenance functions
1. Nucleoside-triphosphatase (ATP) (NTP1), EC 3.6.4.9
   ATP + H2O => ADP + H+ + Phosphate  (cytosol)
   Genes: WP_014738789.1 or WP_014743076.1 or WP_014743112.1
2. ATP maintenance requirement (ATPM), EC 3.6.1.15, 3.6.1.3, 3.6.1.5
   ATP + H2O => ADP + H+ + Phosphate  (cytosol)
   Genes: none (spontaneous)

Photorespiration/Glyoxylate Degredation
1. Oxalate decarboxylase (OXADC), EC 4.1.1.2
   H+ + Oxalate => CO2 + Formate  (cytosol)
   Genes: WP_014740897.1

Gluconeogenesis
1. Pyruvate dehydrogenase (lipoamide) (PDHa), EC 1.2.4.1
   H+ + Pyruvate + Lipoamide => CO2 + S-Acetyldihydrolipoamide  (cytosol)
   Genes: WP_014743169.1 and WP_014743170.1
2. Pyruvate dehydrogenase (dihydrolipoamide) reversible (PDHbr), EC 2.3.1.12
   CoA + S-Acetyldihydrolipoamide <=> Acetyl-CoA + Dihydrolipoamide  (cytosol)

Respiration
1. Polyphosphate kinase (PPK2r)
   ATP + Diphosphate => ADP + Inorganic triphosphate  (cytosol)
   Genes: WP_014742407.1 or WP_014743184.1
2. Polyphosphate kinase (PPKr)
   ATP + Phosphate => ADP + Diphosphate  (cytosol)
   Genes: WP_014743184.1

CoA Biosynthesis
1. 4'-Phosphopantothenate:L-cysteine ligase (PPNCL3), EC 6.3.2.5
   D-4'-Phosphopantothenate + ATP + L-Cysteine => N-((R)-4-Phosphopantothenoyl)-L-cysteine + AMP + H+ + Diphosphate  (cytosol)
   Genes: WP_014741309.1

Vitamin B6 metabolism
1. Pyridoxine oxidase (PYDXNO), EC 1.4.3.5
   O2 + Pyridoxine => Hydrogen peroxide + Pyridoxal  (cytosol)
   Genes: WP_014738938.1 or WP_014739535.1

Fructose and mannose metabolism
1. L-rhamnose transport via proton symport (RMNt)
   H+ [extracellular space] + L-Rhamnose [extracellular space] => H+ [cytosol] + L-Rhamnose [cytosol]
2. D sorbitol dehydrogenase  D fructose producing (SBTD_D2), EC 1.1.1.15
   NAD+ + D-Sorbitol => D-Fructose + H+ + NADH  (cytosol)
   Genes: WP_014740417.1 or WP_014743242.1

Cofactor Metabolism
1. SHCHCS
   Isochorismate + Succinic semialdehyde => 2-Succinyl-6-hydroxy-2,4-cyclohexadiene-1-carboxylate + Pyruvate  (cytosol)
   Genes: WP_014742913.1
2. SHCHF2
   Fe2+ + Sirohydrochlorin 2 => 2 H+ + Siroheme  (cytosol)
   Genes: WP_014738684.1

Alanine, aspartate and glutamate metabolism
1. Serine-pyruvate aminotransferase (SPTc), EC 2.6.1.51
   Pyruvate + L-Serine <=> L-Alanine + Hydroxypyruvate  (cytosol)
   Genes: WP_014743098.1

SUC transport
1. Sucrose transport in via ABC transport (SUCRabc)
   ATP [cytosol] + H2O [cytosol] + Sucrose [extracellular space] => ADP [cytosol] + H+ [cytosol] + Phosphate [cytosol] + Sucrose [cytosol]

Sulfur Cysteine and methionine metabolism
1. Ferredoxin-sulfite reductase (SULR_syn), EC 1.8.7.1
   8 H+ + Sulfite + 6 Reduced ferredoxin => 3 H2O + Hydrogen sulfide + 6 Oxidized ferredoxin  (cytosol)

Cofactor and Prosthetic Group Metabolism
1. Hydrogen peroxide reductase (thioredoxin) (THIORDXi), EC 1.11.1.16
   Hydrogen peroxide + Reduced thioredoxin => 2 H2O + Oxidized thioredoxin  (cytosol)
   Genes: WP_014743222.1 or (WP_014738220.1 and WP_014739453.1) or (WP_014738669.1 and WP_014739453.1) or (WP_014739453.1 and WP_014739636.1) or (WP_014739453.1 and WP_014743508.1)

Thiamine metabolism
1. Thiaminase (TMN), EC 3.5.99.2
   H2O + Thiamin => 4-Amino-5-hydroxymethyl-2-methylpyrimidine + 4-Methyl-5-(2-hydroxyethyl)-thiazole + H+  (cytosol)

Tryptophan metabolism
1. Tryptophan transaminase (TRPTA), EC 2.6.1.27
   2-Oxoglutarate + L-Tryptophan <=> L-Glutamate + Indolepyruvate  (cytosol)
   Genes: WP_014738708.1 or WP_014738947.1 or WP_014740766.1 or WP_041797784.1

UREA CYCLE
1. Urease (UREA), EC 3.5.1.5
   2 H+ + H2O + Urea => CO2 + 2 Ammonium  (cytosol)
   Genes: WP_014738276.1 and WP_014738277.1 and WP_014738278.1

Nucleotides and nucleic acids
1. Uricase (URIC), EC 1.7.3.3
   2 H2O + O2 + Urate => Allantoin + CO2 + Hydrogen peroxide  (cytosol)